Phosphatidylglycerol biosynthesis in Tyto alba

Class: Phospholipid metabolism. Proteins placed by automatic annotation (unreviewed entries).

Sub-pathway: phosphatidylglycerol from CDP-diacylglycerol
Step 1 of 2: CDP-diacylglycerol--glycerol-3-phosphate 1-phosphatidyltransferase (EC 2.7.8.5). Genes: N341_08063 (A0A093ETW1)
  a CDP-1,2-diacyl-sn-glycerol + sn-glycerol 3-phosphate = a 1,2-diacyl-sn-glycero-3-phospho-(1'-sn-glycero-3'-phosphate) + CMP + H(+) [RHEA:12593]
